Selenocompound metabolism - Dinoroseobacter shibae
KEGG pathway dsh00450
Organism: Dinoroseobacter shibae (Prokaryotes > Bacteria > Alphaproteobacteria > Dinoroseobacter)
The steps and any description are KEGG's general ones. This genome's genes are matched to them by orthology.
Class: Metabolism > Metabolism of other amino acids

Reactions:
  L-Selenocysteine => L-Alanine + Hydrogen selenide. L-Selenocysteine + Reduced acceptor <=> Hydrogen selenide + L-Alanine + Acceptor (R03599, EC 4.4.1.16). Catalysed by cysteine desulfurase / selenocysteine lyase: sufS (Dshi_1623), Dshi_1280.
  Hydrogen selenide => Selenophosphoric acid. ATP + Hydrogen selenide + H2O <=> AMP + Selenophosphoric acid + Orthophosphate (R03595, EC 2.7.9.3). Catalysed by selenide, water dikinase: selD (Dshi_3350).
  Selenate => Adenylyl selenate. ATP + Selenate <=> Diphosphate + Adenylyl selenate (R04929, EC 2.7.7.4). Catalysed by sulfate adenylyltransferase: Dshi_2656.
  L-Selenocysteine => L-Selenocystathionine. O-Phosphorylhomoserine + L-Selenocysteine <=> L-Selenocystathionine + Orthophosphate (R04944, EC 2.5.1.48). Catalysed by cystathionine gamma-synthase: metB1 (Dshi_1002).
  L-Selenocystathionine => Selenohomocysteine. L-Selenocystathionine + H2O <=> Selenohomocysteine + Ammonia + Pyruvate (R04941, EC 4.4.1.13). Catalysed by cysteine-S-conjugate beta-lyase: Dshi_0178.
  Selenohomocysteine => L-Selenomethionine. Selenohomocysteine + 5-Methyltetrahydropteroyltri-L-glutamate <=> L-Selenomethionine + Tetrahydropteroyltri-L-glutamate (R09365, EC 2.1.1.13, 2.1.1.14). Catalysed by 5-methyltetrahydrofolate--homocysteine methyltransferase: Dshi_1073, Dshi_1074, Dshi_1677; 5-methyltetrahydropteroyltriglutamate--homocysteine methyltransferase: Dshi_2235.
  L-Selenomethionine => Selenomethionyl-tRNA(Met). ATP + L-Selenomethionine + tRNA(Met) <=> AMP + Diphosphate + Selenomethionyl-tRNA(Met) (R04773, EC 6.1.1.10). Catalysed by methionyl-tRNA synthetase: metG (Dshi_2707).
  L-Selenocysteine => L-Selenocystathionine. O-Succinyl-L-homoserine + L-Selenocysteine <=> L-Selenocystathionine + Succinate (R04946, EC 2.5.1.48). Catalysed by cystathionine gamma-synthase: metB1.
  Selenite => Hydrogen selenide. Hydrogen selenide + 3 NADP+ + 3 H2O <=> Selenite + 3 NADPH + 5 H+ (R03596, EC 1.8.1.9). Catalysed by thioredoxin reductase (NADPH): Dshi_1935, trxB (Dshi_2654).
  Methylselenic acid => Methaneselenol. 2 NADPH + 2 H+ + Methylselenic acid <=> 2 NADP+ + 2 H2O + Methaneselenol (R09372, EC 1.8.1.9). Catalysed by thioredoxin reductase (NADPH): Dshi_1935, trxB.
